Coenzyme metabolism > tetrahydrofolate metabolism > pterin biosynthesis > GTP-cyclohydrolase (GCH1)
Zostera marina, MapMan bin assignment (PLAZA 5.0)

Identifier: 7.5.2.1
Parent bin: Coenzyme metabolism > tetrahydrofolate metabolism > pterin biosynthesis

Genes assigned to this bin (1):
- Zosma02g22670
